# Thiosulfate Disproportionation III (SMP0478824, PW500654)

Organism: Oxalobacter formigenes OXCC13
Category: Metabolite Pathway / Metabolic
Propagated by homology from SMP0002072

## Description
Thiosulfate sulfurtransferase (also known as rhodanese) can facilitate the transfer of a sulfur atom from sulfur donors to nucleophilic sulfur acceptors, and it has been found in many major phyla (prokaryotic and eukaryotic). The role of thiosulfate sulfurtransferase might be the detoxification of cyanide in both bacteria and mammals, or it might also involve in formation of prosthetic groups in iron-sulfur proteins. In this pathway, thiosulfate and hydrogen cyanide have been catalyzed by thiosulfate sulfurtransferase to form thiocyanate and sulfite. Sulfite is used in later sulfur metabolism.

## Genes in the diagram
OFBG_01683, OFBG_00533, OFBG_00797, modB, OFBG_00357

## Compounds and other labels in the diagram
Adenosine diphosphate; Adenosine triphosphate; Hydrogen cyanide; Hydrogen Ion; Molybdenum; Peptide; Phosphate; Protein; Sulfite; Thiocyanate; Thiosulfate; Water